# Protein modification > glycosylation > N-linked glycosylation > dolichol-phosphate-linked oligosaccharide precursor assembly > flippase (RFT1)

Organism: Durio zibethinus
Source: MapMan bin assignment (PLAZA 5.0)

Genes assigned to this bin (1):
- Duzib084G1021

Identifier: 18.1.1.4.12
Parent bin: Protein modification > glycosylation > N-linked glycosylation > dolichol-phosphate-linked oligosaccharide precursor assembly
